A KEGG organism pathway
Organism: Nocardiopsis eucommiae (Prokaryotes > Bacteria > Actinomycetota > Nocardiopsis)
Projected from a reference pathway through KEGG orthologs, so not all of it need apply to this organism.

Reaction sequence 1:
1. IMP => Xanthosine 5'-phosphate. IMP + NAD+ + H2O <=> Xanthosine 5'-phosphate + NADH + H+ (R01130, EC 1.1.1.205). Catalysed by IMP dehydrogenase: guaB (KGD82_03400), KGD82_03405.
2. Xanthosine 5'-phosphate => GMP. ATP + Xanthosine 5'-phosphate + Ammonia <=> AMP + Diphosphate + GMP (R01230, EC 6.3.5.2). Catalysed by GMP synthase (glutamine-hydrolysing): guaA (KGD82_03495). Alternatively: ATP + Xanthosine 5'-phosphate + L-Glutamine + H2O <=> AMP + Diphosphate + GMP + L-Glutamate (R01231, EC 6.3.5.2). Catalysed by GMP synthase (glutamine-hydrolysing): guaA.
3. GMP <=> GDP. ATP + GMP <=> ADP + GDP (R00332, EC 2.7.4.8). Catalysed by guanylate kinase: gmk (KGD82_09120).
4. GDP <=> GTP. ATP + GDP <=> ADP + GTP (R00330, EC 2.7.4.6). Catalysed by nucleoside-diphosphate kinase: ndk (KGD82_06520).

Reaction sequence 2:
1. IMP => N6-(1,2-Dicarboxyethyl)-AMP. GTP + IMP + L-Aspartate <=> GDP + Orthophosphate + N6-(1,2-Dicarboxyethyl)-AMP (R01135, EC 6.3.4.4). Catalysed by adenylosuccinate synthase: KGD82_26175.
2. N6-(1,2-Dicarboxyethyl)-AMP => AMP. N6-(1,2-Dicarboxyethyl)-AMP <=> Fumarate + AMP (R01083, EC 4.3.2.2). Catalysed by adenylosuccinate lyase: KGD82_15060.
3. AMP <=> ADP. ATP + AMP <=> 2 ADP (R00127, EC 2.7.4.3). Catalysed by adenylate kinase: KGD82_23820.
4. ADP <=> ATP. ATP + NDP <=> ADP + Nucleoside triphosphate (R00331, EC 2.7.4.6). Catalysed by nucleoside-diphosphate kinase: ndk.

Reaction sequence 3:
1. ADP => dADP. dADP + Thioredoxin disulfide + H2O <=> Thioredoxin + ADP (R02017, EC 1.17.4.1). Catalysed by ribonucleoside-diphosphate reductase alpha chain: KGD82_26110, KGD82_06850; ribonucleoside-diphosphate reductase beta chain: KGD82_26105.
2. dADP <=> dATP. ATP + dADP <=> ADP + dATP (R01137, EC 2.7.4.6). Catalysed by nucleoside-diphosphate kinase: ndk.
3. New starting compound: GDP => dGDP. dGDP + Thioredoxin disulfide + H2O <=> GDP + Thioredoxin (R02019, EC 1.17.4.1). Catalysed by ribonucleoside-diphosphate reductase alpha chain: KGD82_26110, KGD82_06850; ribonucleoside-diphosphate reductase beta chain: KGD82_26105.
4. dGDP <=> dGTP. ATP + dGDP <=> ADP + dGTP (R01857, EC 2.7.4.6). Catalysed by nucleoside-diphosphate kinase: ndk.
5. New starting compound: CDP => dCDP. dCDP + Thioredoxin disulfide + H2O <=> Thioredoxin + CDP (R02024, EC 1.17.4.1). Catalysed by ribonucleoside-diphosphate reductase alpha chain: KGD82_26110, KGD82_06850; ribonucleoside-diphosphate reductase beta chain: KGD82_26105.
6. dCDP => dCTP. ATP + dCDP <=> ADP + dCTP (R02326, EC 2.7.4.6). Catalysed by nucleoside-diphosphate kinase: ndk.
7. New starting compound: UDP => dUDP. dUDP + Thioredoxin disulfide + H2O <=> Thioredoxin + UDP (R02018, EC 1.17.4.1). Catalysed by ribonucleoside-diphosphate reductase alpha chain: KGD82_26110, KGD82_06850; ribonucleoside-diphosphate reductase beta chain: KGD82_26105.
8. dUDP => dUTP. ATP + dUDP <=> ADP + dUTP (R02331, EC 2.7.4.6). Catalysed by nucleoside-diphosphate kinase: ndk.

Reaction sequence 4 (genes listed for only part of it):
1. 5-Phospho-alpha-D-ribose 1-diphosphate + L-Glutamine => 5-Phosphoribosylamine. 5-Phosphoribosylamine + Diphosphate + L-Glutamate <=> L-Glutamine + 5-Phospho-alpha-D-ribose 1-diphosphate + H2O (R01072, EC 2.4.2.14). Catalysed by amidophosphoribosyltransferase: KGD82_01745.
2. 5-Phosphoribosylamine => 5'-Phosphoribosylglycinamide. ATP + 5-Phosphoribosylamine + Glycine <=> ADP + Orthophosphate + 5'-Phosphoribosylglycinamide (R04144, EC 6.3.4.13). Catalysed by phosphoribosylamine---glycine ligase: purD (KGD82_26180).
3. 5'-Phosphoribosylglycinamide => 5'-Phosphoribosyl-N-formylglycinamide. 10-Formyltetrahydrofolate + 5'-Phosphoribosylglycinamide <=> Tetrahydrofolate + 5'-Phosphoribosyl-N-formylglycinamide (R04325, EC 2.1.2.2). Catalysed by phosphoribosylglycinamide formyltransferase 1: KGD82_03655.
4. 5'-Phosphoribosyl-N-formylglycinamide => 2-(Formamido)-N1-(5'-phosphoribosyl)acetamidine. ATP + 5'-Phosphoribosyl-N-formylglycinamide + L-Glutamine + H2O <=> ADP + Orthophosphate + 2-(Formamido)-N1-(5'-phosphoribosyl)acetamidine + L-Glutamate (R04463, EC 6.3.5.3). Catalysed by phosphoribosylformylglycinamidine synthase subunit PurS: purS (KGD82_01050); phosphoribosylformylglycinamidine synthase subunit PurQ / glutaminase: purQ (KGD82_01040); phosphoribosylformylglycinamidine synthase subunit PurL: purL (KGD82_01030).
5. 2-(Formamido)-N1-(5'-phosphoribosyl)acetamidine => Aminoimidazole ribotide. Reaction R04208. No gene is listed for this step.
6. Aminoimidazole ribotide => 5-Carboxyamino-1-(5-phospho-D-ribosyl)imidazole. ATP + Aminoimidazole ribotide + HCO3- <=> ADP + Orthophosphate + 5-Carboxyamino-1-(5-phospho-D-ribosyl)imidazole (R07404, EC 6.3.4.18). Catalysed by 5-(carboxyamino)imidazole ribonucleotide synthase: KGD82_04035.
7. 5-Carboxyamino-1-(5-phospho-D-ribosyl)imidazole <=> 1-(5-Phospho-D-ribosyl)-5-amino-4-imidazolecarboxylate (R07405, EC 5.4.99.18). Catalysed by 5-(carboxyamino)imidazole ribonucleotide mutase: purE (KGD82_04040).
8. 1-(5-Phospho-D-ribosyl)-5-amino-4-imidazolecarboxylate <=> 1-(5'-Phosphoribosyl)-5-amino-4-(N-succinocarboxamide)-imidazole. ATP + 1-(5-Phospho-D-ribosyl)-5-amino-4-imidazolecarboxylate + L-Aspartate <=> ADP + Orthophosphate + 1-(5'-Phosphoribosyl)-5-amino-4-(N-succinocarboxamide)-imidazole (R04591, EC 6.3.2.6). Catalysed by phosphoribosylaminoimidazole-succinocarboxamide synthase: KGD82_26185.
9. 1-(5'-Phosphoribosyl)-5-amino-4-(N-succinocarboxamide)-imidazole <=> 1-(5'-Phosphoribosyl)-5-amino-4-imidazolecarboxamide. 1-(5'-Phosphoribosyl)-5-amino-4-(N-succinocarboxamide)-imidazole <=> Fumarate + 1-(5'-Phosphoribosyl)-5-amino-4-imidazolecarboxamide (R04559, EC 4.3.2.2). Catalysed by adenylosuccinate lyase: KGD82_15060.
10. 1-(5'-Phosphoribosyl)-5-amino-4-imidazolecarboxamide => 1-(5'-Phosphoribosyl)-5-formamido-4-imidazolecarboxamide. 10-Formyltetrahydrofolate + 1-(5'-Phosphoribosyl)-5-amino-4-imidazolecarboxamide <=> Tetrahydrofolate + 1-(5'-Phosphoribosyl)-5-formamido-4-imidazolecarboxamide (R04560, EC 2.1.2.3). Catalysed by phosphoribosylaminoimidazolecarboxamide formyltransferase / IMP cyclohydrolase: purH (KGD82_03660).
11. 1-(5'-Phosphoribosyl)-5-formamido-4-imidazolecarboxamide <=> IMP. IMP + H2O <=> 1-(5'-Phosphoribosyl)-5-formamido-4-imidazolecarboxamide (R01127, EC 3.5.4.10). Catalysed by phosphoribosylaminoimidazolecarboxamide formyltransferase / IMP cyclohydrolase: purH.

Reaction sequence 5 (genes listed for only part of it):
1. Xanthine => Urate. Reaction R02103 or R02107. No gene is listed for this step.
2. Urate => 5-Hydroxyisourate. Urate + Oxygen + H2O <=> 5-Hydroxyisourate + Hydrogen peroxide (R02106, EC 1.7.3.3). Catalysed by urate oxidase: pucL (KGD82_19385).
3. 5-Hydroxyisourate => 5-Hydroxy-2-oxo-4-ureido-2,5-dihydro-1H-imidazole-5-carboxylate. 5-Hydroxyisourate + H2O <=> 5-Hydroxy-2-oxo-4-ureido-2,5-dihydro-1H-imidazole-5-carboxylate (R06601, EC 3.5.2.17). Catalysed by 5-hydroxyisourate hydrolase: uraH (KGD82_19380).
4. 5-Hydroxy-2-oxo-4-ureido-2,5-dihydro-1H-imidazole-5-carboxylate => (S)-Allantoin. Reaction R06604. No gene is listed for this step.
5. (S)-Allantoin <=> Allantoate. (S)-Allantoin + H2O <=> Allantoate (R02425, EC 3.5.2.5). Catalysed by allantoinase: allB (KGD82_19405).
6. Allantoate <=> Urea. Allantoate + H2O <=> (S)-Ureidoglycolate + Urea (R02422, EC 3.5.3.4). Catalysed by allantoicase: alc (KGD82_19400).

Reaction sequence 6 (genes listed for only part of it):
1. AMP => IMP. Reaction R00181. No gene is listed for this step.
2. IMP => Inosine. IMP + H2O <=> Inosine + Orthophosphate (R01126, EC 3.1.3.5). Catalysed by 5'-nucleotidase: KGD82_11065.
3. From the substrate of step 1: AMP => Adenosine. AMP + H2O <=> Adenosine + Orthophosphate (R00183, EC 3.1.3.5). Catalysed by 5'-nucleotidase: KGD82_11065.
4. Adenosine => Inosine. Adenosine + H2O <=> Inosine + Ammonia (R01560, EC 3.5.4.4). Catalysed by adenosine deaminase: KGD82_24015; purine-nucleoside/S-methyl-5'-thioadenosine phosphorylase / adenosine deaminase: pgeF (KGD82_18465).
5. Inosine <=> Hypoxanthine. Inosine + Orthophosphate <=> Hypoxanthine + alpha-D-Ribose 1-phosphate (R01863, EC 2.4.2.1). Catalysed by purine-nucleoside phosphorylase: KGD82_03765; purine-nucleoside/S-methyl-5'-thioadenosine phosphorylase / adenosine deaminase: pgeF.
6. Hypoxanthine => Xanthine. Reaction R01768 or R01769. No gene is listed for this step.
7. Xanthine => Urate. Reaction R02103 or R02107. No gene is listed for this step.

Reaction sequence 7 (genes listed for only part of it):
1. GMP => Guanosine. GMP + H2O <=> Guanosine + Orthophosphate (R01227, EC 3.1.3.5). Catalysed by 5'-nucleotidase: KGD82_11065.
2. Guanosine <=> Guanine. Guanosine + Orthophosphate <=> Guanine + alpha-D-Ribose 1-phosphate (R02147, EC 2.4.2.1). Catalysed by purine-nucleoside phosphorylase: KGD82_03765; purine-nucleoside/S-methyl-5'-thioadenosine phosphorylase / adenosine deaminase: pgeF.
3. Guanine => Xanthine. Reaction R01676. No gene is listed for this step.
4. Xanthine => Urate. Reaction R02103 or R02107. No gene is listed for this step.

Further reactions:
* D-Ribose 5-phosphate => 5-Phospho-alpha-D-ribose 1-diphosphate. ATP + D-Ribose 5-phosphate <=> AMP + 5-Phospho-alpha-D-ribose 1-diphosphate (R01049, EC 2.7.6.1). Catalysed by ribose-phosphate pyrophosphokinase: KGD82_03560.
* 1-(5'-Phosphoribosyl)-5-amino-4-imidazolecarboxamide <=> 5-Amino-4-imidazolecarboxyamide. 1-(5'-Phosphoribosyl)-5-amino-4-imidazolecarboxamide + Diphosphate <=> 5-Amino-4-imidazolecarboxyamide + 5-Phospho-alpha-D-ribose 1-diphosphate (R04378, EC 2.4.2.7). Catalysed by adenine phosphoribosyltransferase: KGD82_18745.
* Adenine => Hypoxanthine. Adenine + H2O <=> Hypoxanthine + Ammonia (R01244, EC 3.5.4.2). Catalysed by adenine deaminase: KGD82_07920.
* Hypoxanthine => IMP. IMP + Diphosphate <=> Hypoxanthine + 5-Phospho-alpha-D-ribose 1-diphosphate (R01132, EC 2.4.2.8). Catalysed by hypoxanthine phosphoribosyltransferase: hpt (KGD82_24565).
* Adenine <=> Deoxyadenosine. Deoxyadenosine + Orthophosphate <=> Adenine + 2-Deoxy-D-ribose 1-phosphate (R02557, EC 2.4.2.1). Catalysed by purine-nucleoside phosphorylase: KGD82_03765.
* dAMP <=> dADP. ATP + dAMP <=> ADP + dADP (R01547, EC 2.7.4.3). Catalysed by adenylate kinase: KGD82_23820.
* dAMP <=> Deoxyadenosine. dAMP + H2O <=> Deoxyadenosine + Orthophosphate (R02088, EC 3.1.3.5). Catalysed by 5'-nucleotidase: KGD82_11065.
* Deoxyadenosine => Deoxyinosine. Deoxyadenosine + H2O <=> Deoxyinosine + Ammonia (R02556, EC 3.5.4.4). Catalysed by adenosine deaminase: KGD82_24015.
* Deoxyinosine <=> Hypoxanthine. Deoxyinosine + Orthophosphate <=> Hypoxanthine + 2-Deoxy-D-ribose 1-phosphate (R02748, EC 2.4.2.1). Catalysed by purine-nucleoside phosphorylase: KGD82_03765.
* AMP <=> Adenine. AMP + Diphosphate <=> Adenine + 5-Phospho-alpha-D-ribose 1-diphosphate (R00190, EC 2.4.2.7). Catalysed by adenine phosphoribosyltransferase: KGD82_18745.
* Adenosine <=> AMP. ATP + Adenosine <=> ADP + AMP (R00185, EC 2.7.1.20). Catalysed by adenosine kinase: KGD82_08840.
* Adenosine <=> Adenine. Adenosine + Orthophosphate <=> Adenine + alpha-D-Ribose 1-phosphate (R01561, EC 2.4.2.1). Catalysed by purine-nucleoside phosphorylase: KGD82_03765; purine-nucleoside/S-methyl-5'-thioadenosine phosphorylase / adenosine deaminase: pgeF.
* Xanthine => Xanthosine 5'-phosphate. Xanthosine 5'-phosphate + Diphosphate <=> Xanthine + 5-Phospho-alpha-D-ribose 1-diphosphate (R02142, EC 2.4.2.8). Catalysed by hypoxanthine phosphoribosyltransferase: hpt.
* Xanthosine 5'-phosphate => Xanthosine. Xanthosine 5'-phosphate + H2O <=> Xanthosine + Orthophosphate (R02719, EC 3.1.3.5). Catalysed by 5'-nucleotidase: KGD82_11065.
* Xanthosine <=> Xanthine. Xanthosine + Orthophosphate <=> Xanthine + alpha-D-Ribose 1-phosphate (R02297, EC 2.4.2.1). Catalysed by purine-nucleoside phosphorylase: KGD82_03765.
* (S)-Allantoin <=> (R)(-)-Allantoin (R03925, EC 5.1.99.3). Catalysed by allantoin racemase: KGD82_13100.
* Urea => HCO3- + Ammonia. Urea + 2 H2O <=> HCO3- + 2 Ammonia (R13420, EC 3.5.1.5). Catalysed by urease subunit alpha: KGD82_26795; urease subunit beta: ureB (KGD82_26800).
* ATP => 3',5'-Cyclic AMP. ATP <=> 3',5'-Cyclic AMP + Diphosphate (R00089, EC 4.6.1.1). Catalysed by adenylate cyclase: KGD82_03825; adenylate cyclase, class 2: KGD82_02880.
* GMP => IMP. IMP + Ammonia + NADP+ <=> GMP + NADPH + H+ (R01134, EC 1.7.1.7). Catalysed by GMP reductase: KGD82_21785.
* Guanine => GMP. GMP + Diphosphate <=> Guanine + 5-Phospho-alpha-D-ribose 1-diphosphate (R01229, EC 2.4.2.8). Catalysed by hypoxanthine phosphoribosyltransferase: hpt.
* dGMP <=> Deoxyguanosine. dGMP + H2O <=> Deoxyguanosine + Orthophosphate (R01968, EC 3.1.3.5). Catalysed by 5'-nucleotidase: KGD82_11065.
* dGMP <=> dGDP. ATP + dGMP <=> ADP + dGDP (R02090, EC 2.7.4.8). Catalysed by guanylate kinase: gmk.
* N6-Succino-2-amino-2'-deoxyadenylate => dZMP. N6-Succino-2-amino-2'-deoxyadenylate <=> dZMP + Fumarate (R12851, EC 4.3.2.2). Catalysed by adenylosuccinate lyase: KGD82_15060.
* dZMP => dZDP. dZMP + ATP <=> dZDP + ADP (R12852, EC 2.7.4.8). Catalysed by guanylate kinase: gmk.
* dZDP => dZTP. dZDP + ATP <=> dZTP + ADP (R12853, EC 2.7.4.6). Catalysed by nucleoside-diphosphate kinase: ndk.
* Deoxyguanosine <=> Guanine. Deoxyguanosine + Orthophosphate <=> Guanine + 2-Deoxy-D-ribose 1-phosphate (R01969, EC 2.4.2.1). Catalysed by purine-nucleoside phosphorylase: KGD82_03765.
* dGTP => Deoxyguanosine. dGTP + H2O <=> Deoxyguanosine + Triphosphate (R01856, EC 3.1.5.1). Catalysed by dGTPase: KGD82_19190.
* GTP => Guanosine 3'-diphosphate 5'-triphosphate. ATP + GTP <=> AMP + Guanosine 3'-diphosphate 5'-triphosphate (R00429, EC 2.7.6.5). Catalysed by GTP pyrophosphokinase: KGD82_10280.
* Guanosine 3'-diphosphate 5'-triphosphate <=> Guanosine 3',5'-bis(diphosphate). Guanosine 3'-diphosphate 5'-triphosphate + H2O <=> Guanosine 3',5'-bis(diphosphate) + Orthophosphate (R03409, EC 3.6.1.11, 3.6.1.40). Catalysed by exopolyphosphatase / guanosine-5'-triphosphate,3'-diphosphate pyrophosphatase: KGD82_23115.
* GTP => 3',5'-Cyclic GMP. GTP <=> 3',5'-Cyclic GMP + Diphosphate (R00434, EC 4.6.1.1). Catalysed by adenylate cyclase: KGD82_03825; adenylate cyclase, class 2: KGD82_02880.
* IDP <=> ITP. ATP + IDP <=> ADP + ITP (R00722, EC 2.7.4.6). Catalysed by nucleoside-diphosphate kinase: ndk.
* dIDP <=> dITP. ATP + dIDP <=> ADP + dITP (R03530, EC 2.7.4.6). Catalysed by nucleoside-diphosphate kinase: ndk.
* Sulfate => Adenylyl sulfate. ATP + Sulfate <=> Diphosphate + Adenylyl sulfate (R00529, EC 2.7.7.4). Catalysed by sulfate adenylyltransferase subunit 1: cysN (KGD82_03590); sulfate adenylyltransferase subunit 2: cysD (KGD82_03585).

This pathway is Purine metabolism - Nocardiopsis eucommiae.
KEGG pathway nec00230
Class: Metabolism > Nucleotide metabolism

Modules complete in this genome:
* Adenine ribonucleotide biosynthesis, IMP => ADP,ATP (M00049)
* Guanine ribonucleotide biosynthesis, IMP => GDP,GTP (M00050)
* Deoxyribonucleotide biosynthesis, ADP/GDP/CDP/UDP => dATP/dGTP/dCTP/dUTP (M00053)
* PRPP biosynthesis, ribose-5P => PRPP (M00005)
